A KEGG organism pathway
Organism: Oceanicoccus sagamiensis (Prokaryotes > Bacteria > other Gammaproteobacteria > Oceanicoccus)
Projected from a reference pathway through KEGG orthologs, so not all of it need apply to this organism.

Reactions:
- Perillyl aldehyde => Perillic acid. Perillyl aldehyde + H2O + NAD+ <=> Perillic acid + NADH + H+ (R06366, EC 1.2.1.3). Catalysed by aldehyde dehydrogenase (NAD+): BST96_02605, BST96_16835, BST96_17860, BST96_20245.
- Limonene-1,2-epoxide => Limonene-1,2-diol. Limonene-1,2-epoxide + H2O <=> Limonene-1,2-diol (R05784, EC 3.3.2.8). Catalysed by limonene-1,2-epoxide hydrolase: BST96_01770, BST96_04275.
- (4S)-Limonene-1,2-epoxide => (1R,2R,4S)-Limonene-1,2-diol. (4S)-Limonene-1,2-epoxide + H2O <=> (1R,2R,4S)-Limonene-1,2-diol (R09387, EC 3.3.2.8). Catalysed by limonene-1,2-epoxide hydrolase: BST96_01770, BST96_04275.

This pathway is Limonene and pinene degradation - Oceanicoccus sagamiensis.
KEGG pathway osg00903
Class: Metabolism > Metabolism of terpenoids and polyketides
